Organism: Tarenaya hassleriana
Source: MapMan bin assignment (PLAZA 5.0)

Cysteine desulfurase (2):
THA.LOC104817643, THA.LOC104798404

Scaffold protein (2):
THA.LOC104812982, THA.LOC104806319

Frataxin (1):
THA.LOC104806805

Factor (1):
THA.LOC104801321

Adrenodoxin (2):
THA.LOC104812344 THA.LOC104823133

Adrenodoxin oxidoreductase (1):
THA.LOC104799066

MapMan bin: Coenzyme metabolism > iron-sulfur cluster assembly machinery > mitochondrial ISC system > assembly phase
Identifier: 7.11.2.1
Parent bin: Coenzyme metabolism > iron-sulfur cluster assembly machinery > mitochondrial ISC system
Child terms with annotated genes: Coenzyme metabolism > iron-sulfur cluster assembly machinery > mitochondrial ISC system > assembly phase > cysteine desulfurase (NFS1) (2); Coenzyme metabolism > iron-sulfur cluster assembly machinery > mitochondrial ISC system > assembly phase > scaffold protein (ISU) (2); Coenzyme metabolism > iron-sulfur cluster assembly machinery > mitochondrial ISC system > assembly phase > frataxin (1); Coenzyme metabolism > iron-sulfur cluster assembly machinery > mitochondrial ISC system > assembly phase > assembly factor (ISD11) (1); Coenzyme metabolism > iron-sulfur cluster assembly machinery > mitochondrial ISC system > assembly phase > adrenodoxin (2); Coenzyme metabolism > iron-sulfur cluster assembly machinery > mitochondrial ISC system > assembly phase > adrenodoxin oxidoreductase (1)
